MapMan bin: RNA processing > RNA surveillance > exosome complex > EXO9 core complex > component RRP4
Species: Oryza sativa ssp. indica
Database: MapMan bin assignment (PLAZA 5.0)
Identifier: 16.4.1.1.7
Parent bin: RNA processing > RNA surveillance > exosome complex > EXO9 core complex

Genes assigned to this bin (1):
- OsR498G0408913800.01
